1,2-propanediol degradation in Mobilitalea sibirica

Class: Polyol metabolism. Proteins placed by automatic annotation (unreviewed entries).

Member: phosphate propanoyltransferase (EC 2.3.1.222). Genes: I5677_09055 (A0A8J7H2K6)
  propanoyl-CoA + phosphate = propanoyl phosphate + CoA [RHEA:28046]
